# DNA damage response > homologous recombination repair (HR) > BRCC DNA-damage response complex > component BRCA2

Organism: Lolium perenne
Source: MapMan bin assignment (PLAZA 5.0)

Genes assigned to this bin (1):
- V3.Lp_chr3_0G2286

Identifier: 14.3.2.1
Parent bin: DNA damage response > homologous recombination repair (HR) > BRCC DNA-damage response complex
